Photosynthesis > photophosphorylation > photosystem II > assembly > HCF244-OHP assembly factor complex > component OHP1
Malus domestica, MapMan bin assignment (PLAZA 5.0)

Identifier: 1.1.1.3.7.2
Parent bin: Photosynthesis > photophosphorylation > photosystem II > assembly > HCF244-OHP assembly factor complex

Genes assigned to this bin (2):
- MD04G1132800
- MD12G1145500
